One subsystem of EMBL GEMs Desulfotomaculum putei DSM 12395, a genome-scale metabolic model of Desulfotomaculum putei DSM 12395: 8 reactions and 10 genes.
The model file names no subsystems; reactions are grouped by the subsystem or pathway that their identifiers have in BiGG, VMH, KEGG or MetaCyc, so a group may be only a fragment of its pathway.

1. Glycerate kinase, EC 2.7.1.31
   ATP + (R)-Glycerate => D-Glycerate 2-phosphate + ADP + H+  (cytosol)
   Genes: WP_073236764.1

2. Phosphoglycerate dehydrogenase, EC 1.1.1.95
   3-Phospho-D-glycerate + NAD+ => 3-Phosphohydroxypyruvate + H+ + NADH  (cytosol)
   Genes: WP_073238998.1 or WP_073239943.1

3. Phosphoserine transaminase, EC 2.6.1.52
   3-Phosphohydroxypyruvate + L-Glutamate => 2-Oxoglutarate + O-Phospho-L-serine  (cytosol)

4. Phosphoserine phosphatase (L-serine), EC 3.1.3.3
   H2O + O-Phospho-L-serine => Phosphate + L-Serine  (cytosol)
   Genes: WP_073234308.1

5. Glycine hydroxymethyltransferase, reversible, EC 2.1.2.1
   L-Serine + 5,6,7,8-Tetrahydrofolate <=> Glycine + H2O + 5,10-Methylenetetrahydrofolate  (cytosol)
   Genes: WP_073238186.1

6. Glycine C-acetyltransferase, EC 2.3.1.37
   Acetyl-CoA + Glycine <=> L-2-Amino-3-oxobutanoate + CoA  (cytosol)
   Genes: WP_073236407.1

7. L-serine deaminase, EC 4.3.1.19
   L-Serine => Ammonium + Pyruvate  (cytosol)
   Genes: WP_073239126.1 or (WP_073238415.1 and WP_073238418.1)

8. L-threonine dehydrogenase, EC 1.1.1.103
   NAD+ + L-Threonine => L-2-Amino-3-oxobutanoate + H+ + NADH  (cytosol)
   Genes: WP_084127754.1

Subsystem: Glycine and Serine Metabolism